Organism: Daejeonella rubra. Proteins placed by automatic annotation (unreviewed entries).

Sub-pathway: L-serine from 3-phospho-D-glycerate
Step 2 of 3: phosphoserine transaminase (EC 2.6.1.52). Genes: serC (SAMN05421813_12317, A0A1G9W0I0)
  O-phospho-L-serine + 2-oxoglutarate = 3-phosphooxypyruvate + L-glutamate [RHEA:14329]
  4-(phosphooxy)-L-threonine + 2-oxoglutarate = (R)-3-hydroxy-2-oxo-4-phosphooxybutanoate + L-glutamate [RHEA:16573]

Pathway: L-serine biosynthesis (amino-acid biosynthesis) in Daejeonella rubra.
